Pathway: Pyrimidine metabolism - Cytobacillus dafuensis
KEGG pathway bda00240
Organism: Cytobacillus dafuensis (Prokaryotes > Bacteria > Bacilli > Cytobacillus)
The steps and any description are KEGG's general ones. This genome's genes are matched to them by orthology.
Only part of this genome's gene assignments is listed here.
Class: Metabolism > Nucleotide metabolism

Reactions
* L-Glutamine => Carbamoyl phosphate. 2 ATP + L-Glutamine + HCO3- + H2O <=> 2 ADP + Orthophosphate + L-Glutamate + Carbamoyl phosphate (R00575, EC 6.3.5.5). Catalysed by carbamoyl-phosphate synthase large subunit: FSZ17_08125, carB (FSZ17_09530); carbamoyl-phosphate synthase small subunit: carA (FSZ17_09525).
* Orotidine 5'-phosphate => UMP. Orotidine 5'-phosphate <=> UMP + CO2 (R00965, EC 4.1.1.23). Catalysed by orotidine-5'-phosphate decarboxylase: pyrF (FSZ17_09545).
* dTMP => dTDP. ATP + dTMP <=> ADP + dTDP (R02094, EC 2.7.4.9). Catalysed by dTMP kinase: FSZ17_00180.
* Uracil => UMP. UMP + Diphosphate <=> Uracil + 5-Phospho-alpha-D-ribose 1-diphosphate (R00966, EC 2.4.2.9). Catalysed by pyrimidine operon attenuation protein / uracil phosphoribosyltransferase: pyrR (FSZ17_09505).
* UMP => Uridine. UMP + H2O <=> Uridine + Orthophosphate (R00963, EC 3.1.3.5). Catalysed by 5'-nucleotidase: FSZ17_20575.
* Uridine => UMP. ATP + Uridine <=> ADP + UMP (R00964, EC 2.7.1.48). Catalysed by uridine kinase: FSZ17_20385.
* Uracil <=> Pseudouridine 5'-phosphate. Uracil + D-Ribose 5-phosphate <=> Pseudouridine 5'-phosphate + H2O (R01055, EC 4.2.1.70). Catalysed by pseudouridylate synthase: FSZ17_05555.
* Uridine => UMP. UTP + Uridine <=> UDP + UMP (R00967). Catalysed by uridine kinase: FSZ17_20385.
* Uridine => UMP. GTP + Uridine <=> GDP + UMP (R00968, EC 2.7.1.48). Catalysed by uridine kinase: FSZ17_20385.
* Uridine => UMP. ITP + Uridine <=> IDP + UMP (R00970). Catalysed by uridine kinase: FSZ17_20385.
* Uridine => UMP. dGTP + Uridine <=> dGDP + UMP (R01880). Catalysed by uridine kinase: FSZ17_20385.
* Uridine => UMP. dTTP + Uridine <=> dTDP + UMP (R02097). Catalysed by uridine kinase: FSZ17_20385.
* Uridine => UMP. dCTP + Uridine <=> dCDP + UMP (R02327). Catalysed by uridine kinase: FSZ17_20385.
* Uridine => UMP. dUTP + Uridine <=> dUDP + UMP (R02332). Catalysed by uridine kinase: FSZ17_20385.
* dUMP => dUDP. ATP + dUMP <=> ADP + dUDP (R02098, EC 2.7.4.9). Catalysed by dTMP kinase: FSZ17_00180.
* dUMP => Deoxyuridine. dUMP + H2O <=> Deoxyuridine + Orthophosphate (R02102, EC 3.1.3.5). Catalysed by 5'-nucleotidase: FSZ17_20575.
* dTMP => Thymidine. dTMP + H2O <=> Thymidine + Orthophosphate (R01569, EC 3.1.3.5). Catalysed by 5'-nucleotidase: FSZ17_20575.
* Cytidine => CMP. ATP + Cytidine <=> ADP + CMP (R00513, EC 2.7.1.48). Catalysed by uridine kinase: FSZ17_20385.
* CMP => Cytidine. CMP + H2O <=> Cytidine + Orthophosphate (R00511, EC 3.1.3.5). Catalysed by 5'-nucleotidase: FSZ17_20575.
* Cytidine => CMP. UTP + Cytidine <=> UDP + CMP (R00516). Catalysed by uridine kinase: FSZ17_20385.
* dCMP => Deoxycytidine. dCMP + H2O <=> Deoxycytidine + Orthophosphate (R01664, EC 3.1.3.5). Catalysed by 5'-nucleotidase: FSZ17_20575.
* Cytidine => CMP. GTP + Cytidine <=> GDP + CMP (R00517, EC 2.7.1.48). Catalysed by uridine kinase: FSZ17_20385.
* Cytidine => CMP. dATP + Cytidine <=> dADP + CMP (R01548). Catalysed by uridine kinase: FSZ17_20385.
* Cytidine => CMP. dGTP + Cytidine <=> dGDP + CMP (R02091). Catalysed by uridine kinase: FSZ17_20385.
* Cytidine => CMP. dCTP + Cytidine <=> dCDP + CMP (R02371). Catalysed by uridine kinase: FSZ17_20385.
* Cytidine => CMP. dUTP + Cytidine <=> dUDP + CMP (R02372). Catalysed by uridine kinase: FSZ17_20385.
* 2',3'-Cyclic UMP => 3'-UMP. 2',3'-Cyclic UMP + H2O <=> 3'-UMP (R03538, EC 3.1.4.16). Catalysed by 2',3'-cyclic-nucleotide 2'-phosphodiesterase / 3'-nucleotidase: FSZ17_11900.
* 3'-UMP => Uridine. 3'-UMP + H2O <=> Uridine + Orthophosphate (R01877, EC 3.1.3.6). Catalysed by 2',3'-cyclic-nucleotide 2'-phosphodiesterase / 3'-nucleotidase: FSZ17_11900.
* 2',3'-Cyclic CMP => 3'-CMP. 2',3'-Cyclic CMP + H2O <=> 3'-CMP (R03929, EC 3.1.4.16). Catalysed by 2',3'-cyclic-nucleotide 2'-phosphodiesterase / 3'-nucleotidase: FSZ17_11900.
* 3'-CMP => Cytidine. 3'-CMP + H2O <=> Cytidine + Orthophosphate (R02370, EC 3.1.3.6). Catalysed by 2',3'-cyclic-nucleotide 2'-phosphodiesterase / 3'-nucleotidase: FSZ17_11900.
